Organism: Zosterops borbonicus. Proteins placed by automatic annotation (unreviewed entries).

Member: NADP-retinol dehydrogenase (EC 1.1.1.300). Genes: HGM15179_004687 (A0A8K1LQC3)
  all-trans-retinol + NADP(+) = all-trans-retinal + NADPH + H(+) [RHEA:25033]

Pathway: retinol metabolism (cofactor metabolism) in Zosterops borbonicus.
